Organism: Mus musculus (translated from human by orthology)

Regulation collected from pathway and interaction resources:
1. Egr1 (Early growth response protein 1) regulates transcription of [this gene product] [ENCODE-proximal, JASPAR, PAZAR, DoRothEA confidence C; PMID 20690147]
2. Binding partners, no direction known: Cul3 [HINT, InnateDB, IntAct; PMID 17543862, 30190310, 33961781, 34591642, 37788672, 38710693, 21145461]; Glud1 [HINT, IntAct; PMID 33961781, 37788672]; Nudcd3 [HINT, IntAct; PMID 33961781, 25036637]

Target: Klhl22
Identifier: Q99JN2
Protein name: Kelch-like protein 22